# Homologous recombination - Mycolicibacterium aubagnense
KEGG pathway maub03440
Organism: Mycolicibacterium aubagnense (Prokaryotes > Bacteria > Actinomycetota > Mycolicibacterium)
The steps and any description are KEGG's general ones. This genome's genes are matched to them by orthology.
Only part of this genome's gene assignments is listed here.
Class: Genetic Information Processing > Replication and repair

Homologous recombination (HR) is essential for the accurate repair of DNA double-strand breaks (DSBs), potentially lethal lesions. HR takes place in the late S-G2 phase of the cell cycle and involves the generation of a single-stranded region of DNA, followed by strand invasion, formation of a Holliday junction, DNA synthesis using the intact strand as a template, branch migration and resolution. It is investigated that RecA/Rad51 family proteins play a central role. The breast cancer susceptibility protein Brca2 and the RecQ helicase BLM (Bloom syndrome mutated) are tumor suppressors that maintain genome integrity, at least in part, through HR.

[Genes]
* pnp (MAUB_55850): polyribonucleotide nucleotidyltransferase [K00962; EC 2.7.7.8]
* ruvC (MAUB_01660): crossover junction endodeoxyribonuclease RuvC [K01159; EC 3.1.21.10]
* MAUB_57650: hypothetical protein [K01159; EC 3.1.21.10]
* MAUB_33240: replicative DNA helicase [K02314; EC 5.6.2.3]
* dnaG (MAUB_50010): DNA primase [K02316; EC 2.7.7.101]
* MAUB_09990: DNA polymerase I [K02335; EC 2.7.7.7]
* MAUB_04130: DNA-directed DNA polymerase [K02337; EC 2.7.7.7]
* dnaN (MAUB_33790): DNA polymerase III subunit beta [K02338; EC 2.7.7.7]
* MAUB_49360: hypothetical protein [K02340; EC 2.7.7.7]
* MAUB_28110: DNA polymerase III subunit delta' [K02341; EC 2.7.7.7]
* MAUB_19630: hypothetical protein [K02342; EC 2.7.7.7]
* MAUB_28820: DNA polymerase III subunit epsilon [K02342; EC 2.7.7.7]
* MAUB_51750: hypothetical protein [K02342; EC 2.7.7.7]
* MAUB_29040: DNA polymerase III subunit gamma/tau [K02343; EC 2.7.7.7]
* ssb (MAUB_33270): single-stranded DNA-binding protein [K03111]
* MAUB_48560: single-stranded DNA-binding protein [K03111]
* ruvA (MAUB_01670): Holliday junction ATP-dependent DNA helicase RuvA [K03550]
* ruvB (MAUB_01680): Holliday junction ATP-dependent DNA helicase RuvB [K03551; EC 5.6.2.4]
* recA (MAUB_56400): protein RecA [K03553]
* recX (MAUB_56410): regulatory protein RecX [K03565]
* recD (MAUB_22790): RecBCD enzyme subunit RecD [K03581; EC 3.1.11.5]
* recB (MAUB_22780): RecBCD enzyme subunit RecB [K03582; EC 3.1.11.5]
* recC (MAUB_22770): RecBCD enzyme subunit RecC [K03583; EC 3.1.11.5]
* recO (MAUB_49900): DNA repair protein RecO [K03584]
* recF (MAUB_33810): DNA replication and repair protein RecF [K03629]
* MAUB_09300: DNA repair protein RecN [K03631]
* MAUB_26270: ATP-dependent DNA helicase RecQ [K03654; EC 5.6.2.4]
* recG (MAUB_54190): ATP-dependent DNA helicase RecG [K03655; EC 5.6.2.4]
* MAUB_16300: DNA helicase [K03657; EC 5.6.2.4]
* MAUB_16350: ATP-dependent DNA helicase [K03657; EC 5.6.2.4]
* pcrA (MAUB_41410): DNA helicase [K03657; EC 5.6.2.4]
* priA_1 (MAUB_02860): putative primosomal protein N' [K04066; EC 5.6.2.4]
* recR (MAUB_28990): recombination protein RecR [K06187]
